Organism: Desulfosporosinus orientis DSM 765. Proteins placed by automatic annotation (unreviewed entries).

Member: N-acetylglucosaminyldiphosphoundecaprenol N-acetyl-beta-D-mannosaminyltransferase (EC 2.4.1.187). Genes: Desor_5511 (G7WGF3)
  UDP-N-acetyl-alpha-D-mannosamine + N-acetyl-alpha-D-glucosaminyl-di-trans,octa-cis-undecaprenyl diphosphate = N-acetyl-beta-D-mannosaminyl-(1->4)-N-acetyl-alpha-D-glucosaminyl di-trans,octa-cis-undecaprenyl diphosphate + UDP + H(+) [RHEA:16053]

Pathway: teichoic acid biosynthesis (cell wall biogenesis) in Desulfosporosinus orientis DSM 765.
